A KEGG organism pathway
Organism: Deinococcus irradiatisoli (Prokaryotes > Bacteria > Deinococcota > Deinococcus)
Genes are placed on KEGG's reference pathway by orthology. The organism may not use every step.

[Genes]
* DKM44_14990: cystine ABC transporter substrate-binding protein [K02424]
* rpoD (DKM44_06485): RNA polymerase sigma factor RpoD [K03086]

Name of this pathway: Flagellar assembly - Deinococcus irradiatisoli
KEGG pathway dez02040
Class: Cellular Processes > Cell motility
